Thhalv10016668m.g targets
Eutrema salsugineum, PlantRegMap

Method: promoter scan with the factor's binding motif, no further support

Genes with the motif in their promoter (494):
Thhalv10000120m.g, Thhalv10000161m.g, Thhalv10000173m.g, Thhalv10000220m.g, Thhalv10000258m.g, Thhalv10000343m.g, Thhalv10000350m.g, Thhalv10000353m.g, Thhalv10000390m.g, Thhalv10000416m.g, Thhalv10000422m.g, Thhalv10000433m.g, Thhalv10000588m.g, Thhalv10000671m.g, Thhalv10000832m.g, Thhalv10000909m.g, Thhalv10000919m.g, Thhalv10000962m.g, Thhalv10000986m.g, Thhalv10000988m.g, Thhalv10000997m.g, Thhalv10001000m.g, Thhalv10001062m.g, Thhalv10001076m.g, Thhalv10001104m.g,
Thhalv10001105m.g, Thhalv10001121m.g, Thhalv10001130m.g, Thhalv10001165m.g, Thhalv10001177m.g, Thhalv10001190m.g, Thhalv10001235m.g, Thhalv10001303m.g, Thhalv10001404m.g, Thhalv10001470m.g, Thhalv10001571m.g, Thhalv10001599m.g, Thhalv10001831m.g, Thhalv10002026m.g, Thhalv10002040m.g, Thhalv10002054m.g, Thhalv10002138m.g, Thhalv10002198m.g, Thhalv10002239m.g, Thhalv10002243m.g, Thhalv10002250m.g, Thhalv10002251m.g, Thhalv10002276m.g, Thhalv10002379m.g, Thhalv10002412m.g,
Thhalv10002424m.g, Thhalv10002445m.g, Thhalv10002510m.g, Thhalv10002611m.g, Thhalv10002663m.g, Thhalv10002676m.g, Thhalv10002718m.g, Thhalv10002832m.g, Thhalv10002923m.g, Thhalv10002980m.g, Thhalv10002989m.g, Thhalv10003066m.g, Thhalv10003077m.g, Thhalv10003129m.g, Thhalv10003170m.g, Thhalv10003285m.g, Thhalv10003376m.g, Thhalv10003385m.g, Thhalv10003424m.g, Thhalv10003427m.g, Thhalv10003986m.g, Thhalv10003994m.g, Thhalv10004074m.g, Thhalv10004276m.g, Thhalv10004348m.g,
Thhalv10004366m.g, Thhalv10004376m.g, Thhalv10004534m.g, Thhalv10004549m.g, Thhalv10004668m.g, Thhalv10004729m.g, Thhalv10004757m.g, Thhalv10004882m.g, Thhalv10004886m.g, Thhalv10004927m.g, Thhalv10004935m.g, Thhalv10005051m.g, Thhalv10005081m.g, Thhalv10005104m.g, Thhalv10005154m.g, Thhalv10005289m.g, Thhalv10005330m.g, Thhalv10005348m.g, Thhalv10005484m.g, Thhalv10005498m.g, Thhalv10005504m.g, Thhalv10005507m.g, Thhalv10005531m.g, Thhalv10005758m.g, Thhalv10005828m.g,
Thhalv10005914m.g, Thhalv10006019m.g, Thhalv10006020m.g, Thhalv10006021m.g, Thhalv10006039m.g, Thhalv10006080m.g, Thhalv10006143m.g, Thhalv10006215m.g, Thhalv10006233m.g, Thhalv10006277m.g, Thhalv10006314m.g, Thhalv10006319m.g, Thhalv10006321m.g, Thhalv10006393m.g, Thhalv10006402m.g, Thhalv10006455m.g, Thhalv10006477m.g, Thhalv10006555m.g, Thhalv10006565m.g, Thhalv10006647m.g, Thhalv10006672m.g, Thhalv10006677m.g, Thhalv10006890m.g, Thhalv10007062m.g, Thhalv10007091m.g,
Thhalv10007300m.g, Thhalv10007419m.g, Thhalv10007459m.g, Thhalv10007517m.g, Thhalv10007545m.g, Thhalv10007598m.g, Thhalv10007611m.g, Thhalv10007614m.g, Thhalv10007691m.g, Thhalv10007796m.g, Thhalv10008117m.g, Thhalv10008194m.g, Thhalv10008389m.g, Thhalv10008391m.g, Thhalv10008479m.g, Thhalv10008483m.g, Thhalv10008555m.g, Thhalv10008606m.g, Thhalv10008808m.g, Thhalv10008848m.g, Thhalv10008870m.g, Thhalv10008916m.g, Thhalv10009013m.g, Thhalv10009041m.g, Thhalv10009143m.g,
Thhalv10009238m.g, Thhalv10009263m.g, Thhalv10009276m.g, Thhalv10009380m.g, Thhalv10009439m.g, Thhalv10009505m.g, Thhalv10009545m.g, Thhalv10009552m.g, Thhalv10009567m.g, Thhalv10009574m.g, Thhalv10009663m.g, Thhalv10009769m.g, Thhalv10009776m.g, Thhalv10009786m.g, Thhalv10009816m.g, Thhalv10009955m.g, Thhalv10009975m.g, Thhalv10009977m.g, Thhalv10009997m.g, Thhalv10010046m.g, Thhalv10010049m.g, Thhalv10010080m.g, Thhalv10010221m.g, Thhalv10010229m.g, Thhalv10010237m.g,
Thhalv10010262m.g, Thhalv10010399m.g, Thhalv10010449m.g, Thhalv10010546m.g, Thhalv10010607m.g, Thhalv10010659m.g, Thhalv10010675m.g, Thhalv10010715m.g, Thhalv10010783m.g, Thhalv10010970m.g, Thhalv10011083m.g, Thhalv10011107m.g, Thhalv10011108m.g, Thhalv10011127m.g, Thhalv10011169m.g, Thhalv10011206m.g, Thhalv10011233m.g, Thhalv10011267m.g, Thhalv10011440m.g, Thhalv10011466m.g, Thhalv10011556m.g, Thhalv10011597m.g, Thhalv10011693m.g, Thhalv10011806m.g, Thhalv10011816m.g,
Thhalv10011823m.g, Thhalv10011828m.g, Thhalv10011893m.g, Thhalv10011942m.g, Thhalv10011960m.g, Thhalv10012104m.g, Thhalv10012222m.g, Thhalv10012257m.g, Thhalv10012391m.g, Thhalv10012406m.g, Thhalv10012527m.g, Thhalv10012625m.g, Thhalv10012648m.g, Thhalv10013322m.g, Thhalv10013325m.g, Thhalv10013360m.g, Thhalv10013383m.g, Thhalv10013441m.g, Thhalv10013445m.g, Thhalv10013774m.g, Thhalv10013835m.g, Thhalv10013852m.g, Thhalv10013861m.g, Thhalv10013879m.g, Thhalv10013912m.g,
Thhalv10013952m.g, Thhalv10013982m.g, Thhalv10014011m.g, Thhalv10014245m.g, Thhalv10014252m.g, Thhalv10014596m.g, Thhalv10014635m.g, Thhalv10014660m.g, Thhalv10014686m.g, Thhalv10014702m.g, Thhalv10014733m.g, Thhalv10014767m.g, Thhalv10014782m.g, Thhalv10014810m.g, Thhalv10014844m.g, Thhalv10014941m.g, Thhalv10014998m.g, Thhalv10015023m.g, Thhalv10015073m.g, Thhalv10015151m.g, Thhalv10015228m.g, Thhalv10015334m.g, Thhalv10015341m.g, Thhalv10015409m.g, Thhalv10015461m.g,
Thhalv10015469m.g, Thhalv10015486m.g, Thhalv10015496m.g, Thhalv10015537m.g, Thhalv10015629m.g, Thhalv10015708m.g, Thhalv10015711m.g, Thhalv10015782m.g, Thhalv10015838m.g, Thhalv10015968m.g, Thhalv10015983m.g, Thhalv10016020m.g, Thhalv10016082m.g, Thhalv10016097m.g, Thhalv10016105m.g, Thhalv10016143m.g, Thhalv10016159m.g, Thhalv10016187m.g, Thhalv10016266m.g, Thhalv10016366m.g, Thhalv10016373m.g, Thhalv10016377m.g, Thhalv10016462m.g, Thhalv10016490m.g, Thhalv10016536m.g,
Thhalv10016569m.g, Thhalv10016596m.g, Thhalv10016600m.g, Thhalv10016615m.g, Thhalv10016643m.g, Thhalv10016717m.g, Thhalv10016729m.g, Thhalv10016776m.g, Thhalv10016926m.g, Thhalv10016956m.g, Thhalv10016968m.g, Thhalv10016987m.g, Thhalv10017096m.g, Thhalv10017262m.g, Thhalv10017288m.g, Thhalv10017370m.g, Thhalv10017373m.g, Thhalv10017394m.g, Thhalv10017423m.g, Thhalv10017464m.g, Thhalv10017478m.g, Thhalv10017658m.g, Thhalv10017706m.g, Thhalv10017711m.g, Thhalv10017787m.g,
Thhalv10017789m.g, Thhalv10017837m.g, Thhalv10017864m.g, Thhalv10018049m.g, Thhalv10018293m.g, Thhalv10018399m.g, Thhalv10018420m.g, Thhalv10018453m.g, Thhalv10018492m.g, Thhalv10018505m.g, Thhalv10018538m.g, Thhalv10018616m.g, Thhalv10018655m.g, Thhalv10018689m.g, Thhalv10018705m.g, Thhalv10018822m.g, Thhalv10018896m.g, Thhalv10019047m.g, Thhalv10019232m.g, Thhalv10019269m.g, Thhalv10019300m.g, Thhalv10019390m.g, Thhalv10019391m.g, Thhalv10019470m.g, Thhalv10019778m.g,
Thhalv10019827m.g, Thhalv10019829m.g, Thhalv10019958m.g, Thhalv10019987m.g, Thhalv10020015m.g, Thhalv10020112m.g, Thhalv10020123m.g, Thhalv10020381m.g, Thhalv10020509m.g, Thhalv10020560m.g, Thhalv10020642m.g, Thhalv10020660m.g, Thhalv10020665m.g, Thhalv10020689m.g, Thhalv10020718m.g, Thhalv10020817m.g, Thhalv10020881m.g, Thhalv10021007m.g, Thhalv10021125m.g, Thhalv10021143m.g, Thhalv10021183m.g, Thhalv10021187m.g, Thhalv10021235m.g, Thhalv10021278m.g, Thhalv10021302m.g,
Thhalv10021421m.g, Thhalv10021424m.g, Thhalv10021553m.g, Thhalv10021662m.g, Thhalv10021672m.g, Thhalv10021760m.g, Thhalv10022009m.g, Thhalv10022069m.g, Thhalv10022151m.g, Thhalv10022163m.g, Thhalv10022231m.g, Thhalv10022234m.g, Thhalv10022262m.g, Thhalv10022330m.g, Thhalv10022346m.g, Thhalv10022405m.g, Thhalv10022565m.g, Thhalv10022660m.g, Thhalv10022763m.g, Thhalv10022844m.g, Thhalv10022852m.g, Thhalv10022935m.g, Thhalv10022957m.g, Thhalv10022969m.g, Thhalv10022979m.g,
Thhalv10022986m.g, Thhalv10022994m.g, Thhalv10023054m.g, Thhalv10023055m.g, Thhalv10023090m.g, Thhalv10023091m.g, Thhalv10023238m.g, Thhalv10023251m.g, Thhalv10023263m.g, Thhalv10023274m.g, Thhalv10023327m.g, Thhalv10023336m.g, Thhalv10023435m.g, Thhalv10023443m.g, Thhalv10023461m.g, Thhalv10023605m.g, Thhalv10023618m.g, Thhalv10023666m.g, Thhalv10023704m.g, Thhalv10023712m.g, Thhalv10023737m.g, Thhalv10023900m.g, Thhalv10023968m.g, Thhalv10023990m.g, Thhalv10024044m.g,
Thhalv10024112m.g, Thhalv10024137m.g, Thhalv10024199m.g, Thhalv10024250m.g, Thhalv10024278m.g, Thhalv10024348m.g, Thhalv10024359m.g, Thhalv10024427m.g, Thhalv10024555m.g, Thhalv10024593m.g, Thhalv10024616m.g, Thhalv10024622m.g, Thhalv10024672m.g, Thhalv10024760m.g, Thhalv10024771m.g, Thhalv10024776m.g, Thhalv10024857m.g, Thhalv10024924m.g, Thhalv10025098m.g, Thhalv10025116m.g, Thhalv10025158m.g, Thhalv10025386m.g, Thhalv10025432m.g, Thhalv10025567m.g, Thhalv10025582m.g,
Thhalv10025784m.g, Thhalv10025843m.g, Thhalv10025847m.g, Thhalv10025902m.g, Thhalv10025948m.g, Thhalv10025998m.g, Thhalv10026016m.g, Thhalv10026045m.g, Thhalv10026167m.g, Thhalv10026258m.g, Thhalv10026278m.g, Thhalv10026429m.g, Thhalv10026488m.g, Thhalv10026596m.g, Thhalv10026634m.g, Thhalv10026690m.g, Thhalv10026749m.g, Thhalv10026789m.g, Thhalv10026817m.g, Thhalv10026831m.g, Thhalv10026911m.g, Thhalv10026993m.g, Thhalv10027045m.g, Thhalv10027061m.g, Thhalv10027126m.g,
Thhalv10027129m.g, Thhalv10027177m.g, Thhalv10027198m.g, Thhalv10027241m.g, Thhalv10027293m.g, Thhalv10027406m.g, Thhalv10027427m.g, Thhalv10027515m.g, Thhalv10027665m.g, Thhalv10027670m.g, Thhalv10027673m.g, Thhalv10027830m.g, Thhalv10027899m.g, Thhalv10028031m.g, Thhalv10028063m.g, Thhalv10028069m.g, Thhalv10028132m.g, Thhalv10028211m.g, Thhalv10028216m.g, Thhalv10028273m.g, Thhalv10028276m.g, Thhalv10028339m.g, Thhalv10028373m.g, Thhalv10028608m.g, Thhalv10028714m.g,
Thhalv10028737m.g, Thhalv10028755m.g, Thhalv10028845m.g, Thhalv10028882m.g, Thhalv10029056m.g, Thhalv10029172m.g, Thhalv10029176m.g, Thhalv10029192m.g, Thhalv10029199m.g, Thhalv10029236m.g, Thhalv10029264m.g, Thhalv10029281m.g, Thhalv10029286m.g, Thhalv10029353m.g, Thhalv10029411m.g, Thhalv10029481m.g, Thhalv10029493m.g, Thhalv10029498m.g, Thhalv10029521m.g
